Aminobenzoate degradation - Mucilaginibacter sabulilitoris
KEGG pathway msab00627
Organism: Mucilaginibacter sabulilitoris (Prokaryotes > Bacteria > Bacteroidota > Mucilaginibacter)
Genes are placed on KEGG's reference pathway by orthology. The organism may not use every step.
Class: Metabolism > Xenobiotics biodegradation and metabolism

[Reactions]
* Benzoyl phosphate => Benzoate. Benzoyl phosphate + H2O <=> Benzoate + Orthophosphate (R01421, EC 3.6.1.7). Catalysed by acylphosphatase: SNE25_29805.
* Phenol => 4-Hydroxybenzoate. 4-Hydroxybenzoate <=> Phenol + CO2 (R01238, EC 4.1.1.61). Catalysed by flavin prenyltransferase: SNE25_21685.
* Benzonitrile => Benzoate. Benzonitrile + 2 H2O <=> Benzoate + Ammonia (R05591, EC 3.5.5.1). Catalysed by nitrilase: SNE25_11455.
* Benzamide => Benzoate. Benzamide + H2O <=> Benzoate + Ammonia (R05590, EC 3.5.1.4). Catalysed by amidase: SNE25_25220.
